DNA damage response > nonhomologous end-joining (NHEJ) repair > LIG4-XRCC4 ligase complex > DNA ligase component LIG4
Oropetium thomaeum, MapMan bin assignment (PLAZA 5.0)

Identifier: 14.4.3.1
Parent bin: DNA damage response > nonhomologous end-joining (NHEJ) repair > LIG4-XRCC4 ligase complex

Genes assigned to this bin (1):
- Ot_Chr6_g01621
